L-threonine biosynthesis in Arenimonas fontis

Class: Amino-acid biosynthesis. Proteins placed by automatic annotation (unreviewed entries).

Sub-pathway: L-threonine from L-aspartate
Step 2 of 5: aspartate-semialdehyde dehydrogenase (EC 1.2.1.11). Genes: asd (F0415_01560, A0A5B2ZDZ3)
  L-aspartate 4-semialdehyde + phosphate + NADP(+) = 4-phospho-L-aspartate + NADPH + H(+) [RHEA:24284]
Step 3 of 5: homoserine dehydrogenase (EC 1.1.1.3). Genes: F0415_04515 (A0A5B2ZDA1)
  L-homoserine + NAD(+) = L-aspartate 4-semialdehyde + NADH + H(+) [RHEA:15757]
  L-homoserine + NADP(+) = L-aspartate 4-semialdehyde + NADPH + H(+) [RHEA:15761]

Not placed at a step:
Other members. Genes: F0415_04640 (A0A5B2ZDQ1)
